# Cell cycle organisation > cell cycle control > cyclin-dependent regulation > cyclin-dependent protein kinase complex > scaffolding component CKS

Organism: Amborella trichopoda
Source: MapMan bin assignment (PLAZA 5.0)

Genes assigned to this bin (2):
- ATR0043G026
- ATR0760G002

Identifier: 13.1.1.2.8
Parent bin: Cell cycle organisation > cell cycle control > cyclin-dependent regulation > cyclin-dependent protein kinase complex
